Protein lipoylation via endogenous pathway in Penicillium brasilianum

Class: Protein modification. Proteins placed by automatic annotation (unreviewed entries).

Sub-pathway: protein N(6)-(lipoyl)lysine from octanoyl-[acyl-carrier-protein]
Step 1 of 2: lipoyl(octanoyl) transferase (EC 2.3.1.181). Genes: PMG11_05896 (A0A0F7TKR5)
  octanoyl-[ACP] + L-lysyl-[protein] = N(6)-octanoyl-L-lysyl-[protein] + holo-[ACP] + H(+) [RHEA:17665]
Step 2 of 2: lipoyl synthase (EC 2.8.1.8). Genes: PMG11_06088 (A0A0F7TL98)
  [[Fe-S] cluster scaffold protein carrying a second [4Fe-4S](2+) cluster] + N(6)-octanoyl-L-lysyl-[protein] + 2 oxidized [2Fe-2S]-[ferredoxin] + 2 S-adenosyl-L-methionine + 4 H(+) = [[Fe-S] cluster scaffold protein] + N(6)-[(R)-dihydrolipoyl]-L-lysyl-[protein] + 4 Fe(3+) + 2 hydrogen sulfide + 2 5'-deoxyadenosine + 2 L-methionine + 2 reduced [2Fe-2S]-[ferredoxin] [RHEA:16585]
